MapMan bin: Cell cycle organisation > cytokinesis > preprophase microtubule organization > TON1-TRM-PP2A (TTP) preprophase band formation complex > scaffolding component PP2A-phosphatase
Species: Physcomitrium patens
Database: MapMan bin assignment (PLAZA 5.0)
Identifier: 13.4.1.2.4
Parent bin: Cell cycle organisation > cytokinesis > preprophase microtubule organization > TON1-TRM-PP2A (TTP) preprophase band formation complex

Genes assigned to this bin (4):
- LOC112293505 (uncharacterized LOC112293505)
- LOC112283747 (uncharacterized LOC112283747)
- LOC112278443 (uncharacterized LOC112278443)
- Pp3c6_29310
